Pathway: Efferocytosis - Pseudomonas nunensis
KEGG pathway pnb04148
Organism: Pseudomonas nunensis (Prokaryotes > Bacteria > other Gammaproteobacteria > Pseudomonas)
Genes are placed on KEGG's reference pathway by orthology. The organism may not use every step.
Only part of this genome's gene assignments is listed here.
Class: Cellular Processes > Transport and catabolism

Genes:
  petA (NK667_00530): ubiquinol-cytochrome c reductase iron-sulfur subunit [K00411; EC 7.1.1.8]
  speF (NK667_10910): ornithine decarboxylase SpeF [K01581; EC 4.1.1.17]
  NK667_23115: type III PLP-dependent enzyme [K01581; EC 4.1.1.17]
